L-lysine degradation via saccharopine pathway in Thalassotalea agarivorans

Class: Amino-acid degradation. Proteins placed by automatic annotation (unreviewed entries).

Sub-pathway: glutaryl-CoA from L-lysine
Step 6 of 6: dihydrolipoyllysine-residue succinyltransferase (EC 2.3.1.61). Genes: SAMN05660429_00628 (A0A1H9ZY09)
  N(6)-[(R)-dihydrolipoyl]-L-lysyl-[protein] + succinyl-CoA = N(6)-[(R)-S(8)-succinyldihydrolipoyl]-L-lysyl-[protein] + CoA [RHEA:15213]
